Selenocysteinyl-tRNA(Sec) biosynthesis in Megasphaera stantonii

Class: Aminoacyl-tRNA biosynthesis. Proteins placed by automatic annotation (unreviewed entries).

Sub-pathway: L-seryl-tRNA(Sec) from L-serine and tRNA(Sec)
Step 1 of 1: serine--tRNA ligase (EC 6.1.1.11). Genes: serS (DKB62_08700, A0A346B0J8)
  tRNA(Sec) + L-serine + ATP = L-seryl-tRNA(Sec) + AMP + diphosphate + H(+) [RHEA:42580]
  tRNA(Ser) + L-serine + ATP = L-seryl-tRNA(Ser) + AMP + diphosphate + H(+) [RHEA:12292]

Sub-pathway: selenocysteinyl-tRNA(Sec) from L-seryl-tRNA(Sec) (bacterial route)
Step 1 of 1: L-seryl-tRNA(Sec) selenium transferase (EC 2.9.1.1). Genes: selA (DKB62_05855, A0A346AZ32)
  L-seryl-tRNA(Sec) + selenophosphate + H(+) = L-selenocysteinyl-tRNA(Sec) + phosphate [RHEA:22728]
